Glycine biosynthesis in Bremerella alba

Class: Amino-acid biosynthesis. Proteins placed by automatic annotation (unreviewed entries).

Sub-pathway: glycine from L-serine
Step 1 of 1: glycine hydroxymethyltransferase (EC 2.1.2.1). Genes: glyA (HOV93_20570, A0A7V8V4P5)
  (6R)-5,10-methylene-5,6,7,8-tetrahydrofolate + glycine + H2O = (6S)-5,6,7,8-tetrahydrofolate + L-serine [RHEA:15481]
